Molybdopterin biosynthesis in Chakrabartyella piscis BP5G

Genome GCF_030067835.1 (Clostridia); 2 of 12 orthologous groups present.

- MobA, Molybdopterin-guanine dinucleotide biosynthesis protein A (COG0746; EC 2.7.7.77): MJY40_RS01190 (WP_317855265.1, 355 aa)
  Mo-molybdopterin + GTP + H(+) = Mo-molybdopterin guanine dinucleotide + diphosphate
- MobB, Molybdopterin-guanine dinucleotide biosynthesis adapter protein (COG1763): MJY40_RS01190 (WP_317855265.1, 355 aa)
Not found in this genome: ModA (COG0725), ModB (COG4149), ModC (COG4148), MoaA (COG2896), MoaC (COG0315), MoaE (COG0314), MoaD (COG1977), ThiF (COG0476), MoeA (COG0303), MoaB (COG0521)
